272917.10 (emmamglass/ProbioticsAndWomensHealth): Synthesis and degradation of ketone bodies
Organism: Planococcus chinensis
3 reactions and 7 genes.
The model file names no subsystems; reactions are grouped by the subsystem or pathway that their identifiers have in BiGG, VMH, KEGG or MetaCyc, so a group may be only a fragment of its pathway.
The model names genes by KEGG entries, such as pgq:FK545_04465. These are probably homologs, not this organism's own genes.

1. Hydroxymethylglutaryl Coenzyme A Lyase (rxn27937_c), EC 4.1.3.4
   HMG-CoA -> Acetyl-CoA + Acetoacetate  (cytosol)
   Genes: pgq:FK545_04465 or pgq:FK545_19720

2. Succinyl-Coa:Acetoacetate Coa-Transferase (rxn00290_c), EC 2.8.3.5
   Acetoacetate + Succinyl-CoA <-> Succinate + Acetoacetyl-CoA  (cytosol)
   Genes: pmar:B0X71_17050 or pana:BBH88_14715 or pdg:BCM40_10270

3. 3-Hydroxybutanoate:Nad+ Oxidoreductase, Glyoxysome (rxn34633_c), EC 1.1.1.30
   (R)-3-Hydroxybutanoate + NAD <-> NADH + H+ + Acetoacetate  (cytosol)
   Genes: ppla:BBI15_16100 or pgq:FK545_01760

Genes: pmar:B0X71_17050, pana:BBH88_14715, pdg:BCM40_10270, pgq:FK545_04465, pgq:FK545_19720, ppla:BBI15_16100, pgq:FK545_01760